# Protein homeostasis > ubiquitin-proteasome system > 26S proteasome > 20S core particle > beta-type components > component beta type-2

Organism: Petunia axillaris
Source: MapMan bin assignment (PLAZA 5.0)

Genes assigned to this bin (2):
- Peaxi162Scf00128g00538
- Peaxi162Scf00128g00530

Identifier: 19.2.5.1.2.2
Parent bin: Protein homeostasis > ubiquitin-proteasome system > 26S proteasome > 20S core particle > beta-type components
